Carbohydrate-active enzymes of one genome, by CAZy family (locus or protein name [GenBank protein]).
Glycoside Hydrolases (GH) in 167 proteins; GlycosylTransferases (GT) in 69 proteins; Polysaccharide Lyases (PL) in 13 proteins; Carbohydrate Esterases (CE) in 13 proteins; Auxiliary Activitys (AA) in 7 proteins; Carbohydrate-Binding Modules (CBM) in 78 proteins

GH1
  HCU77_05105 [QKN64947.1]
  HCU77_33255 [QKN69918.1]
  HCU77_38045 [QKN70768.1]
  HCU77_12555 [QKN66308.1]
  HCU77_13930 [QKN66543.1]
GH2
  HCU77_05120 [QKN64950.1]
  HCU77_17190 [QKN67101.1]
  HCU77_04620 [QKN64869.1]
  HCU77_03620 [QKN64689.1]
  HCU77_37785 [QKN70722.1]
  HCU77_31500 [QKN69618.1]
GH2+CBMnc+GH2
  HCU77_32515 [QKN69784.1]
GH3
  HCU77_35400 [QKN70293.1]
  HCU77_13725 [QKN66509.1]
  HCU77_30495 [QKN69432.1]
  HCU77_01235 [QKN64263.1]
  HCU77_28810 [QKN69133.1]
  HCU77_31760 [QKN69666.1]
  HCU77_26530 [QKN68724.1]
  HCU77_02065 [QKN64405.1]
  HCU77_33220 [QKN69912.1]
GH4
  HCU77_02480 [QKN64481.1]
  HCU77_13230 [QKN66426.1]
  HCU77_33560 [QKN69971.1]
GH5
  HCU77_02060 [QKN64404.1]
  HCU77_04560 [QKN71059.1]
GH5+CBM10
  HCU77_31510 [QKN69620.1]
GH5+CBM2
  HCU77_02550 [QKN64494.1]
GH6
  HCU77_07090 [QKN65310.1]
  HCU77_14145 [QKN66578.1]
GH9
  HCU77_38170 [QKN70791.1]
GH10+CBM13
  HCU77_29990 [QKN69341.1]
GH10+CBM2
  HCU77_03150 [QKN64600.1]
GH11
  HCU77_00335 [QKN64112.1]
GH11+CBM2
  HCU77_11330 [QKN66083.1]
GH12
  HCU77_28840 [QKN69138.1]
GH12+CBM2
  HCU77_05750 [QKN65066.1]
GH13
  HCU77_30740 (TreY) [QKN69477.1]
  HCU77_36925 (TreS) [QKN70568.1]
  HCU77_35295 [QKN70275.1]
  HCU77_27565 [QKN68910.1]
  HCU77_11010 [QKN66023.1]
  HCU77_18700 [QKN67356.1]
  HCU77_36930 [QKN70569.1]
  HCU77_27560 (TreS) [QKN68909.1]
GH13+CBM41+CBM41+CBM48+GH13
  HCU77_11000 (PulA) [QKN66021.1]
GH15
  HCU77_08755 [QKN71111.1]
  HCU77_09035 [QKN65662.1]
  HCU77_17030 [QKN67074.1]
  HCU77_05460 [QKN65014.1]
  HCU77_34950 [QKN70216.1]
GH16
  HCU77_38130 [QKN70783.1]
  HCU77_17155 [QKN67095.1]
GH16+CBM13
  HCU77_03725 [QKN64708.1]
GH16+CBM6
  HCU77_33535 [QKN69966.1]
GH18
  HCU77_12415 [QKN66281.1]
  HCU77_06980 [QKN65288.1]
  HCU77_38415 [QKN70837.1]
  HCU77_23175 [QKN68121.1]
GH18+CBM5
  HCU77_30395 [QKN69412.1]
  HCU77_07055 [QKN65303.1]
GH19
  HCU77_02185 [QKN64426.1]
GH20
  HCU77_14670 [QKN66665.1]
  HCU77_13865 [QKN66533.1]
  HCU77_02445 [QKN64474.1]
  HCU77_24715 [QKN71363.1]
GH23
  HCU77_21065 (TgdA) [QKN67744.1]
GH25
  HCU77_26790 [QKN68770.1]
  HCU77_02740 [QKN64528.1]
  HCU77_27680 [QKN68932.1]
GH27+CBM51
  HCU77_01190 [QKN64254.1]
GH29
  HCU77_01165 [QKN64250.1]
GH30+CBM13
  HCU77_37285 [QKN70632.1]
GH31
  HCU77_06810 [QKN65258.1]
  HCU77_05085 (YicI) [QKN64944.1]
GH33
  HCU77_00040 [QKN64074.1]
  HCU77_33010 [QKN71481.1]
GH35
  HCU77_12030 [QKN66214.1]
  HCU77_31985 [QKN69696.1]
GH36
  HCU77_29660 [QKN69285.1]
  HCU77_01140 [QKN64245.1]
GH38
  HCU77_04555 [QKN64858.1]
GH42
  HCU77_28830 [QKN69136.1]
  HCU77_37290 [QKN70633.1]
GH43
  HCU77_37760 [QKN70717.1]
  HCU77_37965 [QKN70755.1]
  HCU77_38140 [QKN70785.1]
  HCU77_12015 [QKN66211.1]
GH43+CBM91
  HCU77_00380 [QKN64119.1]
  HCU77_09295 [QKN65714.1]
GH46
  HCU77_10015 [QKN65847.1]
  HCU77_03165 (CsnA) [QKN64603.1]
GH50
  HCU77_17230 [QKN71246.1]
GH51
  HCU77_12035 [QKN66215.1]
  HCU77_07790 [QKN65435.1]
GH55
  HCU77_33205 [QKN69909.1]
GH63
  HCU77_37715 [QKN70711.1]
GH64
  HCU77_38050 [QKN70769.1]
  HCU77_03365 [QKN64638.1]
  HCU77_38135 [QKN70784.1]
GH65
  HCU77_03390 [QKN64643.1]
  HCU77_02860 [QKN64551.1]
GH68
  HCU77_19300 [QKN71289.1]
GH74+CBM2
  HCU77_32955 [QKN69862.1]
GH75
  HCU77_35600 [QKN70329.1]
GH76
  HCU77_00190 [QKN64095.1]
GH77
  HCU77_13170 (MalQ) [QKN66415.1]
GH78
  HCU77_01615 [QKN64323.1]
GH92
  HCU77_04615 [QKN64868.1]
  HCU77_30355 [QKN69406.1]
GH92+CBM6
  HCU77_32370 [QKN69755.1]
GH93+CBM13
  HCU77_05115 [QKN64949.1]
GH95
  HCU77_01470 [QKN64299.1]
  HCU77_28835 [QKN69137.1]
GH101+CBM32
  HCU77_31990 [QKN69697.1]
GH109
  HCU77_02420 [QKN64469.1]
GH114
  HCU77_10770 [QKN65979.1]
  HCU77_02460 [QKN64477.1]
GH117
  HCU77_17200 [QKN67103.1]
GH125
  HCU77_00155 [QKN64089.1]
GH141
  HCU77_01475 [QKN71016.1]
GH146
  HCU77_01625 [QKN64325.1]
GH154
  HCU77_03100 [QKN64591.1]
GH158+CBM32
  HCU77_33215 [QKN69911.1]
GH171
  HCU77_08345 [QKN65535.1]
GH176
  HCU77_37720 [QKN71554.1]
GH178
  HCU77_11450 [QKN66103.1]
GH184
  HCU77_17350 [QKN67124.1]
  HCU77_34645 [QKN70162.1]
  HCU77_26025 [QKN68631.1]
GHnc
  HCU77_25560 [QKN68548.1]
  HCU77_24520 [QKN68362.1]
  HCU77_08910 [QKN65637.1]
  HCU77_11925 [QKN66193.1]
  HCU77_01630 [QKN64326.1]
  HCU77_30315 [QKN69399.1]
  HCU77_26225 [QKN68668.1]
  HCU77_37545 (RpfE) [QKN70680.1]
  HCU77_11500 [QKN66113.1]
  HCU77_23325 [QKN68150.1]
  HCU77_09895 [QKN65827.1]
  HCU77_13505 [QKN66468.1]
GHnc+CBM50
  HCU77_04690 (RpfD) [QKN64881.1]
  HCU77_15465 (RpfA) [QKN66802.1]
GT1
  HCU77_00070 [QKN64076.1]
  HCU77_18905 [QKN67391.1]
  HCU77_30785 (MgT) [QKN69486.1]
  HCU77_18900 [QKN67390.1]
GT2
  HCU77_23730 [QKN68222.1]
  HCU77_14135 [QKN66576.1]
  HCU77_24790 [QKN68410.1]
  HCU77_14945 [QKN66714.1]
  HCU77_14870 [QKN66700.1]
  HCU77_13385 [QKN66448.1]
  HCU77_20445 [QKN67648.1]
  HCU77_31290 [QKN69579.1]
  HCU77_04910 [QKN71066.1]
  HCU77_32115 [QKN69719.1]
  HCU77_12850 [QKN66358.1]
  HCU77_06950 [QKN65283.1]
  HCU77_18775 [QKN67368.1]
  HCU77_14865 [QKN66699.1]
  HCU77_25670 [QKN71383.1]
  HCU77_01765 [QKN64349.1]
  HCU77_24805 [QKN68413.1]
  HCU77_31245 [QKN69572.1]
  HCU77_18515 [QKN67322.1]
  HCU77_12855 [QKN66359.1]
  HCU77_34570 [QKN70150.1]
  HCU77_19670 [QKN67510.1]
  HCU77_17125 [QKN67089.1]
  HCU77_31285 [QKN69578.1]
  HCU77_15135 [QKN66746.1]
  HCU77_14860 [QKN66698.1]
GT4
  HCU77_26210 [QKN68665.1]
  HCU77_01690 [QKN64336.1]
  HCU77_31265 [QKN69575.1]
  HCU77_08770 [QKN65616.1]
  HCU77_13490 [QKN71171.1]
  HCU77_07455 [QKN65379.1]
  HCU77_11460 [QKN66105.1]
  HCU77_01730 [QKN64342.1]
  HCU77_04630 (GlgA) [QKN64871.1]
  HCU77_33470 [QKN69954.1]
  HCU77_28790 [QKN69130.1]
  HCU77_30455 [QKN69424.1]
  HCU77_12865 [QKN66361.1]
  HCU77_21430 (MshA) [QKN67806.1]
  HCU77_13465 [QKN66464.1]
GT9
  HCU77_31255 [QKN69573.1]
  HCU77_31280 (fragment) [QKN71455.1]
GT20
  HCU77_21870 [QKN67884.1]
GT28
  HCU77_05440 [QKN71070.1]
  HCU77_10325 (MurG) [QKN65902.1]
GT35
  HCU77_27570 [QKN68911.1]
GT39
  HCU77_15735 [QKN66851.1]
GT51
  HCU77_17705 [QKN67184.1]
  HCU77_19865 [QKN67544.1]
  HCU77_14430 [QKN71193.1]
  HCU77_25610 [QKN68557.1]
GT81
  HCU77_21880 [QKN67886.1]
GT87
  HCU77_11545 [QKN66122.1]
GT119
  HCU77_10330 (FtsW) [QKN65903.1]
  HCU77_12955 (RodA) [QKN66376.1]
  HCU77_19570 [QKN67491.1]
  HCU77_26865 [QKN68783.1]
GT121
  HCU77_13475 [QKN66466.1]
GTnc
  HCU77_33990 [QKN71497.1]
  HCU77_08630 [QKN65591.1]
  HCU77_31260 [QKN69574.1]
  HCU77_23725 [QKN71349.1]
PL1
  HCU77_09280 [QKN65711.1]
  HCU77_14050 [QKN66564.1]
PL3
  HCU77_05360 [QKN64996.1]
PL6
  HCU77_17275 [QKN67112.1]
PL7
  HCU77_17280 [QKN67113.1]
PL8
  HCU77_28015 [QKN71411.1]
PL11
  HCU77_32940 [QKN69859.1]
PL12
  HCU77_01715 [QKN71021.1]
PL17
  HCU77_17300 [QKN67117.1]
PL26
  HCU77_07515 (fragment) [QKN65389.1]
PL41
  HCU77_17285 [QKN67114.1]
PLnc
  HCU77_17295 [QKN67116.1]
CE4
  HCU77_04495 [QKN64846.1]
  HCU77_18370 [QKN67297.1]
  HCU77_31230 [QKN69569.1]
CE4+CBM2
  HCU77_11325 [QKN66082.1]
CE4+GT2
  HCU77_14760 [QKN66682.1]
  HCU77_23185 [QKN68123.1]
CE7
  HCU77_35535 [QKN70317.1]
CE8
  HCU77_09275 [QKN65710.1]
CE9
  HCU77_21840 (NagA) [QKN67879.1]
CE12
  HCU77_09285 [QKN65712.1]
CE14
  HCU77_25965 (MshB) [QKN68620.1]
  HCU77_38410 [QKN70836.1]
  HCU77_25250 (McA) [QKN71376.1]
AA10
  HCU77_08540 (CpcC) [QKN65573.1]
  HCU77_14115 [QKN66573.1]
  HCU77_02995 [QKN64574.1]
  HCU77_02180 [QKN64425.1]
AA10+CBM2
  HCU77_05755 [QKN65067.1]
AA10+CBM5
  HCU77_36380 [QKN70464.1]
  HCU77_31975 [QKN71463.1]
CBM2
  HCU77_29345 [QKN69226.1]
CBM2+GH18
  HCU77_13935 [QKN66544.1]
  HCU77_30100 [QKN71440.1]
  HCU77_27225 [QKN68849.1]
CBM2+GH48
  HCU77_32960 [QKN69863.1]
CBM2+GH5
  HCU77_38435 [QKN70841.1]
CBM2+GH6
  HCU77_32965 [QKN69864.1]
CBM3+GHnc
  HCU77_02450 [QKN64475.1]
CBM4+GH9
  HCU77_03615 [QKN64688.1]
CBM6
  HCU77_33090 [QKN69888.1]
  HCU77_36105 [QKN70416.1]
CBM6+CBM13
  HCU77_36310 [QKN70452.1]
CBM12
  HCU77_23785 [QKN68232.1]
  HCU77_05945 [QKN65104.1]
  HCU77_03935 [QKN64747.1]
  HCU77_19545 [QKN67487.1]
CBM12+GH19
  HCU77_36570 [QKN70498.1]
CBM13
  HCU77_01435 [QKN64058.1]
  HCU77_32510 [QKN69783.1]
  HCU77_36305 [QKN70451.1]
  HCU77_39120 [QKN71580.1]
  HCU77_11795 [QKN71146.1]
  HCU77_39115 [QKN70955.1]
CBM13+GH62
  HCU77_29995 [QKN69342.1]
CBM16+GH18
  HCU77_25430 [QKN68526.1]
  HCU77_28750 [QKN69123.1]
CBM25+CBM25+GH13
  HCU77_35340 [QKN70284.1]
CBM32+CBM32
  HCU77_01440 [QKN64295.1]
CBM32+CBM32+CBM32+GH87
  HCU77_35320 [QKN70280.1]
CBM32+CBM32+GH55
  HCU77_02500 [QKN64484.1]
CBM32+CBM32+GH87
  HCU77_35430 [QKN70299.1]
CBM35
  HCU77_21830 [QKN67878.1]
  HCU77_02300 [QKN64448.1]
CBM35+PL9
  HCU77_36395 [QKN70467.1]
CBM48+GH13
  HCU77_27630 (GlgX) [QKN68923.1]
  HCU77_36915 (GlgB) [QKN70566.1]
  HCU77_30745 (GlgX) [QKN69478.1]
  HCU77_30725 (TreZ) [QKN69474.1]
  HCU77_27550 (GlgB) [QKN68907.1]
  HCU77_36945 (GlgX) [QKN70572.1]
CBM50
  HCU77_21660 [QKN67847.1]
  HCU77_34070 [QKN70065.1]
  HCU77_15470 (RpfC) [QKN66803.1]
CBM67+GH78
  HCU77_02215 [QKN64432.1]
CBMnc
  HCU77_21715 [QKN67856.1]
  HCU77_21710 [QKN71323.1]
  HCU77_03610 [QKN64687.1]
  HCU77_22855 [QKN68061.1]
  HCU77_22820 [QKN68056.1]

The entry described above is Streptomyces coelicolor M1154/pAMX4/pGP1416.